N(7)-methylguanine-tRNA biosynthesis in Microbacterium radiodurans

Class: tRNA modification. Proteins placed by automatic annotation (unreviewed entries).

Member: tRNA (guanine(46)-N(7))-methyltransferase (EC 2.1.1.33). Genes: trmB (F6B42_11730, A0A5J5IT20)
  guanosine(46) in tRNA + S-adenosyl-L-methionine = N(7)-methylguanosine(46) in tRNA + S-adenosyl-L-homocysteine [RHEA:42708]
